Pathway: Benzoate degradation - Streptomyces paludis
KEGG pathway spad00362
Organism: Streptomyces paludis (Prokaryotes > Bacteria > Actinomycetota > Streptomyces)
Projected from a reference pathway through KEGG orthologs, so not all of it need apply to this organism.
Only part of this genome's gene assignments is listed here.
Class: Metabolism > Xenobiotics biodegradation and metabolism

[Reactions]
2-Oxo-2,3-dihydrofuran-5-acetate => 3-Oxoadipate. 2-Oxo-2,3-dihydrofuran-5-acetate + H2O <=> 3-Oxoadipate (R02991, EC 3.1.1.24). Catalysed by 3-oxoadipate enol-lactonase / 4-carboxymuconolactone decarboxylase: pcaC (DVK44_29240), pcaD (DVK44_35320).
Cyclohexane-1-carboxylate => trans-4-Hydroxycyclohexanecarboxylate. Cyclohexane-1-carboxylate + 2 Reduced ferredoxin + Oxygen + 2 H+ <=> trans-4-Hydroxycyclohexanecarboxylate + 2 Oxidized ferredoxin + H2O (R13327, EC 1.14.15.40). Catalysed by 3-phenylpropionate/trans-cinnamate dioxygenase ferredoxin reductase component: DVK44_06475, DVK44_08405.
3-Oxoadipyl-CoA => Succinyl-CoA + Acetyl-CoA. Succinyl-CoA + Acetyl-CoA <=> CoA + 3-Oxoadipyl-CoA (R00829, EC 2.3.1.16). Catalysed by acetyl-CoA acyltransferase: DVK44_28395.
3,4-Dihydroxybenzoate => 3-Carboxy-cis,cis-muconate. 3,4-Dihydroxybenzoate + Oxygen <=> 3-Carboxy-cis,cis-muconate (R01631, EC 1.13.11.3). Catalysed by protocatechuate 3,4-dioxygenase, alpha subunit: pcaG (DVK44_35330); protocatechuate 3,4-dioxygenase, beta subunit: pcaH (DVK44_35335).
3-Carboxy-cis,cis-muconate => 2-Carboxy-2,5-dihydro-5-oxofuran-2-acetate. 2-Carboxy-2,5-dihydro-5-oxofuran-2-acetate <=> 3-Carboxy-cis,cis-muconate (R03307, EC 5.5.1.2). Catalysed by 3-carboxy-cis,cis-muconate cycloisomerase: pcaB (DVK44_35325).
2-Carboxy-2,5-dihydro-5-oxofuran-2-acetate <=> 2-Oxo-2,3-dihydrofuran-5-acetate. 2-Carboxy-2,5-dihydro-5-oxofuran-2-acetate <=> 2-Oxo-2,3-dihydrofuran-5-acetate + CO2 (R03470, EC 4.1.1.44). Catalysed by 4-carboxymuconolactone decarboxylase: DVK44_31320; 3-oxoadipate enol-lactonase / 4-carboxymuconolactone decarboxylase: pcaC, pcaD.
Parapyruvate => Pyruvate. Parapyruvate <=> 2 Pyruvate (R00008, EC 4.1.3.17). Catalysed by 4-hydroxy-4-methyl-2-oxoglutarate aldolase: DVK44_00420.
3-Hydroxypimeloyl-CoA => 3-Oxopimeloyl-CoA. 3-Hydroxypimeloyl-CoA + NAD+ <=> 3-Oxopimeloyl-CoA + NADH + H+ (R05305, EC 1.1.1.35). Catalysed by 3-hydroxyacyl-CoA dehydrogenase / enoyl-CoA hydratase / 3-hydroxybutyryl-CoA epimerase: DVK44_30715.
3-Oxopimeloyl-CoA => Glutaryl-CoA. 3-Oxopimeloyl-CoA + CoA <=> Glutaryl-CoA + Acetyl-CoA (R05586, EC 2.3.1.16). Catalysed by acetyl-CoA acyltransferase: DVK44_28395.
Glutaryl-CoA => Crotonoyl-CoA. Glutaryl-CoA + Electron-transferring flavoprotein <=> Crotonoyl-CoA + Reduced electron-transferring flavoprotein + CO2 (R02488, EC 1.3.8.6). Catalysed by glutaryl-CoA dehydrogenase: DVK44_04785.
Crotonoyl-CoA => (S)-3-Hydroxybutanoyl-CoA. (S)-3-Hydroxybutanoyl-CoA <=> Crotonoyl-CoA + H2O (R03026, EC 4.2.1.17). Catalysed by enoyl-CoA hydratase: DVK44_25150; 3-hydroxyacyl-CoA dehydrogenase / enoyl-CoA hydratase / 3-hydroxybutyryl-CoA epimerase: DVK44_30715.
(S)-3-Hydroxybutanoyl-CoA => Acetoacetyl-CoA. (S)-3-Hydroxybutanoyl-CoA + NADP+ <=> Acetoacetyl-CoA + NADPH + H+ (R01976, EC 1.1.1.157). Catalysed by 3-hydroxybutyryl-CoA dehydrogenase: DVK44_03845, DVK44_15995, DVK44_24585, DVK44_29760.
Acetoacetyl-CoA => Acetyl-CoA. 2 Acetyl-CoA <=> CoA + Acetoacetyl-CoA (R00238, EC 2.3.1.16, 2.3.1.9). Catalysed by acetyl-CoA C-acetyltransferase: DVK44_21245, DVK44_24655, DVK44_30710; acetyl-CoA acyltransferase: DVK44_28395.
4-Carboxy-4-hydroxy-2-oxoadipate <=> Oxaloacetate + Pyruvate (R00350, EC 4.1.3.17). Catalysed by 4-hydroxy-4-methyl-2-oxoglutarate aldolase: DVK44_00420.
